Valine biosynthesis

Organism: Asparagus officinalis
Source: Plant Reactome R-AOF-1119600; GO: L-valine biosynthetic process (GO:0009099)

Inferred computationally, by protein orthology, from the curated rice pathway; names of forms and residue numbers follow that pathway's proteins.

Parent pathway: Amino acid biosynthesis

Steps in order:

Reaction 1: acetolactate synthase
Inputs: 2 PYR
Outputs: 2-acetolactate + CO2
Compartment: cytosol
Catalyst: acetolactate synthase, acetolactate synthase activity (EC 2.2.1.6)
Where:
  PYR = pyruvate
  2-acetolactate = (2S)-2-hydroxy-2-methyl-3-oxobutanoic acid
  acetolactate synthase = any of LOC109823729, Homologues of thiamine pyrophosphate enzyme (LOC_OS02G30630.1), Homologues of thiamine pyrophosphate enzyme (LOC_OS04G32010.1), Homologues of Indole-3-pyruvic acid decarboxylase (LOC_OS07G49250.1), Homologues of CBS domain containing membrane protein (LOC_OS03G52690.1), Homologues of tartronate-semialdehyde synthase
  Homologues of thiamine pyrophosphate enzyme (LOC_OS02G30630.1) = any of A4U43_C06F12690, LOC109839897, A4U43_C02F11720
  Homologues of thiamine pyrophosphate enzyme (LOC_OS04G32010.1) = any of LOC109839897, A4U43_C02F11720
  Homologues of Indole-3-pyruvic acid decarboxylase (LOC_OS07G49250.1) = any of A4U43_C05F4940, A4U43_C07F6720
  Homologues of CBS domain containing membrane protein (LOC_OS03G52690.1) = any of LOC109842751, LOC109828100
  Homologues of tartronate-semialdehyde synthase = any of A4U43_C05F4940, A4U43_C07F6720
Leads to: step 2

Reaction 2: ketol-acid reductoisomerase
Inputs: 2-acetolactate + NADPH + H+
Outputs: 2,3-dihydroxy-isovalerate + NADP+
Compartment: cytosol
Catalyst: LOC109840699, ketol-acid reductoisomerase activity (EC 1.1.1.86)
Where:
  2,3-dihydroxy-isovalerate = (R)-2,3-dihydroxy-3-methylbutanoic acid
Leads to: step 3

Reaction 3: dihydroxy-acid dehydratase
Inputs: 2,3-dihydroxy-isovalerate
Outputs: H2O + KIV
Compartment: cytosol
Catalyst: LOC109848534, dihydroxy-acid dehydratase activity (EC 4.2.1.9)
Where:
  KIV = 3-methyl-2-oxobutanoate

Members (10): A4U43_C02F11720, A4U43_C05F4940, A4U43_C06F12690, A4U43_C07F6720, LOC109823729, LOC109828100, LOC109839897, LOC109840699, LOC109842751, LOC109848534